A KEGG organism pathway
Organism: Pipistrellus kuhlii (Kuhl's pipistrelle) (Eukaryotes > Animals > Mammals > Chiroptera)
Derived from the reference map by orthology, which does not show that the pathway is active here.

[Genes]
- 118705413: heat shock 70 kDa protein 1-like isoform X1 [K03283]
- HSPA1B (118705544): LOW QUALITY PROTEIN: heat shock 70 kDa protein 1B [K03283]
- 118705742: heat shock 70 kDa protein 1-like [K03283]
- HSPA8 (118712340): heat shock cognate 71 kDa protein [K03283]
- 118727946: LOW QUALITY PROTEIN: heat shock cognate 71 kDa protein-like [K03283]
- 118731907: LOW QUALITY PROTEIN: heat shock cognate 71 kDa protein-like [K03283]
- SNW1 (118714773): SNW domain-containing protein 1 [K06063]
- PPIE (118724054): peptidyl-prolyl cis-trans isomerase E isoform X1 [K09564; EC 5.2.1.8]
- PPIH (118724648): peptidyl-prolyl cis-trans isomerase H isoform X1 [K09567; EC 5.2.1.8]
- PRPF19 (118713654): pre-mRNA-processing factor 19 [K10599; EC 2.3.2.27]
- SNRPB (118708210): small nuclear ribonucleoprotein-associated proteins B and B' isoform X1 [K11086]
- SNRPD1 (118707363): small nuclear ribonucleoprotein D1 [K11087]
- SNRPD3 (118710466): small nuclear ribonucleoprotein Sm D3 [K11088]
- SNRPA (118702279): U1 small nuclear ribonucleoprotein A [K11091]
- SNRNP70 (118712143): U1 small nuclear ribonucleoprotein 70kDa [K11093]
- SNRPB2 (118707862): U2 small nuclear ribonucleoprotein B'' [K11094]
- SNRPC (118706120): U1 small nuclear ribonucleoprotein C [K11095]
- SNRPD2 (118706840): small nuclear ribonucleoprotein D2 [K11096]
- 118707711: small nuclear ribonucleoprotein D2 [K11096]
- 118707986: small nuclear ribonucleoprotein E-like [K11097]
- 118710712: small nuclear ribonucleoprotein E-like [K11097]
- SNRPE (118721283): small nuclear ribonucleoprotein E [K11097]
- 118729093: small nuclear ribonucleoprotein E-like [K11097]
- SNRPF (118730662): small nuclear ribonucleoprotein F [K11098]
- 118702458: small nuclear ribonucleoprotein G-like [K11099]
- 118709539: small nuclear ribonucleoprotein G-like [K11099]
- SNRPG (118717490): small nuclear ribonucleoprotein G isoform X1 [K11099]
- 118718988: small nuclear ribonucleoprotein G-like [K11099]
- 118721070: small nuclear ribonucleoprotein G [K11099]
- 118724025: small nuclear ribonucleoprotein G-like [K11099]
- 118727019: small nuclear ribonucleoprotein G-like [K11099]
- 118731290: small nuclear ribonucleoprotein G [K11099]
- 118731312: small nuclear ribonucleoprotein G-like [K11099]
- SART1 (118706873): U4/U6.U5 tri-snRNP-associated protein 1 isoform X1 [K11984]
- LSM2 (118705340): U6 snRNA-associated Sm-like protein LSm2 [K12621]
- 118702242: LOW QUALITY PROTEIN: U6 snRNA-associated Sm-like protein LSm3 [K12622]
- LSM3 (118715266): U6 snRNA-associated Sm-like protein LSm3 [K12622]
- 118715356: U6 snRNA-associated Sm-like protein LSm3 [K12622]
- 118715675: U6 snRNA-associated Sm-like protein LSm3 [K12622]
- LSM4 (118725812): U6 snRNA-associated Sm-like protein LSm4 isoform X1 [K12623]
- LSM5 (118714502): U6 snRNA-associated Sm-like protein LSm5 [K12624]
- LSM6 (118711264): U6 snRNA-associated Sm-like protein LSm6 [K12625]
- LSM7 (118711180): U6 snRNA-associated Sm-like protein LSm7 [K12626]
- LSM8 (118711858): LSM8 homolog, U6 small nuclear RNA associated [K12627]
- PRPF4 (118716147): U4/U6 small nuclear ribonucleoprotein PRP4 [K12662]
- PPIL1 (118705796): peptidyl-prolyl cis-trans isomerase-like 1 isoform X1 [K12733; EC 5.2.1.8]
- 118705303: heterogeneous nuclear ribonucleoprotein A1-like [K12741]
- HNRNPA3 (118709721): heterogeneous nuclear ribonucleoprotein A3 [K12741]
- 118716455: LOW QUALITY PROTEIN: heterogeneous nuclear ribonucleoprotein A3-like [K12741]
- 118719110: LOW QUALITY PROTEIN: heterogeneous nuclear ribonucleoprotein A1-like [K12741]
- 118719122: heterogeneous nuclear ribonucleoprotein A1-like isoform X1 [K12741]
- HNRNPA1 (118730867): heterogeneous nuclear ribonucleoprotein A1 isoform X1 [K12741]
- DDX46 (118710963): probable ATP-dependent RNA helicase DDX46 isoform X1 [K12811; EC 5.6.2.7]
- DDX39B (118716975): spliceosome RNA helicase DDX39B [K12812; EC 5.6.2.7]
- DHX16 (118714049): pre-mRNA-splicing factor ATP-dependent RNA helicase DHX16 isoform X1 [K12813; EC 5.6.2.6]
- DHX38 (118720494): pre-mRNA-splicing factor ATP-dependent RNA helicase PRP16 isoform X1 [K12815; EC 5.6.2.6]
- CDC40 (118705614): pre-mRNA-processing factor 17 [K12816]
- PRPF18 (118732063): pre-mRNA-splicing factor 18 [K12817]
- DHX8 (118726422): ATP-dependent RNA helicase DHX8 isoform X1 [K12818; EC 5.6.2.6]
- SLU7 (118710839): pre-mRNA-processing factor SLU7 [K12819]
- DHX15 (118708242): pre-mRNA-splicing factor ATP-dependent RNA helicase DHX15 [K12820; EC 5.6.2.6]
- PRPF40A (118709450): pre-mRNA-processing factor 40 [K12821]
- PRPF40B (118728883): pre-mRNA-processing factor 40 [K12821]
- RBM25 (118715640): RNA-binding protein 25 [K12822]
- DDX5 (118726567): probable ATP-dependent RNA helicase DDX5 isoform X1 [K12823; EC 5.6.2.7]
- TCERG1 (118711867): transcription elongation regulator 1 [K12824]
- SF3A1 (118725389): splicing factor 3A subunit 1 [K12825]
- SF3A2 (118711169): splicing factor 3A subunit 2 [K12826]
- 118729227: splicing factor 3A subunit 2 [K12826]
- SF3A3 (118723294): splicing factor 3A subunit 3 [K12827]
- SF3B1 (118709377): splicing factor 3B subunit 1 [K12828]
- SF3B2 (118706868): splicing factor 3B subunit 2 [K12829]
- SF3B3 (118720763): splicing factor 3B subunit 3 [K12830]
- SF3B4 (118721117): splicing factor 3B subunit 4 [K12831]
- SF3B5 (118705561): splicing factor 3B subunit 5 [K12832]
- SF3B6 (118717097): pre-mRNA branch site protein p14 [K12833]
- PHF5A (118729164): PHD finger-like domain-containing protein 5A [K12834]
- DDX42 (118726618): ATP-dependent RNA helicase DDX42 isoform X1 [K12835; EC 5.6.2.7]
- U2AF1 (118723899): splicing factor U2AF 35 kDa subunit [K12836]
- U2AF2 (118718035): splicing factor U2AF 65 kDa subunit [K12837]
- PUF60 (118718610): poly(U)-binding-splicing factor PUF60 [K12838]
- SMNDC1 (118719471): survival of motor neuron-related-splicing factor 30 [K12839]
- RBM17 (118732101): splicing factor 45 [K12840]
- CHERP (118706521): calcium homeostasis endoplasmic reticulum protein [K12841]
- U2SURP (118722757): U2-associated protein SR140 [K12842]
- PRPF3 (118721182): U4/U6 small nuclear ribonucleoprotein PRP3 [K12843]
- PRPF31 (118721879): U4/U6 small nuclear ribonucleoprotein PRP31 [K12844]
- SNU13 (118712062): U4/U6 small nuclear ribonucleoprotein SNU13 [K12845]
- 118716968: U4/U6 small nuclear ribonucleoprotein SNU13 [K12845]
- SNRNP27 (118717488): U4/U6.U5 tri-snRNP-associated protein 3 [K12846]
- USP39 (118717618): U4/U6.U5 tri-snRNP-associated protein 2 [K12847]
- ZMAT2 (118711538): U4/U6.U5 tri-snRNP component SNU23 [K12848]
- 118731897: U4/U6.U5 tri-snRNP component SNU23 [K12848]
- PRPF38A (118724217): pre-mRNA-splicing factor 38A [K12849]
- PRPF38B (118727209): pre-mRNA-splicing factor 38B [K12850]
- EFTUD2 (118726253): 116 kDa U5 small nuclear ribonucleoprotein component [K12852]
- SNRNP200 (118727966): U5 small nuclear ribonucleoprotein 200 kDa helicase [K12854; EC 5.6.2.6]
- PRPF6 (118712282): pre-mRNA-processing factor 6 [K12855]
- PRPF8 (118702576): pre-mRNA-processing factor 8 [K12856]
- SNRNP40 (118723177): Prp8 binding protein [K12857]
- DDX23 (118728620): probable ATP-dependent RNA helicase DDX23 [K12858; EC 5.6.2.7]
- TXNL4A (118707612): U5 snRNP protein, DIM1 family [K12859]
- CDC5L (118705209): pre-mRNA-splicing factor CDC5/CEF1 [K12860]
- BCAS2 (118727252): pre-mRNA-splicing factor SPF27 [K12861]
- PLRG1 (118711015): pleiotropic regulator 1 [K12862]
- CWC15 (118712928): protein CWC15 [K12863]
- CTNNBL1 (118707717): beta-catenin-like protein 1 [K12864]
- 118713271: beta-catenin-like protein 1 [K12864]
- PQBP1 (118731779): polyglutamine-binding protein 1 [K12865]
- WBP11 (118729038): WW domain-binding protein 11 [K12866]
- XAB2 (118725793): pre-mRNA-splicing factor SYF1 [K12867]
- SYF2 (118722672): pre-mRNA-splicing factor SYF2 [K12868]
- CRNKL1 (118708046): crooked neck [K12869]
- 118707541: pre-mRNA-splicing factor ISY1 [K12870]
- CCDC12 (118714792): coiled-coil domain-containing protein 12 [K12871]
- 118711111: pre-mRNA-splicing factor RBM22/SLT11 [K12872]
- RBM22 (118711506): pre-mRNA-splicing factor RBM22/SLT11 [K12872]
- BUD31 (118703248): bud site selection protein 31 [K12873]
- AQR (118723912): intron-binding protein aquarius [K12874]
- ACIN1 (118725115): apoptotic chromatin condensation inducer in the nucleus isoform X1 [K12875]
- RBM8A (118721613): RNA-binding protein 8A [K12876]
- MAGOH (118724021): protein mago nashi homolog [K12877]
- MAGOHB (118730139): protein mago nashi homolog 2 isoform X1 [K12877]
- THOC1 (118707727): THO complex subunit 1 [K12878]
- THOC2 (118721980): THO complex subunit 2 isoform X1 [K12879]
- THOC3 (118711518): THO complex subunit 3 [K12880]
- ALYREF (118704575): THO complex subunit 4 [K12881]
- NCBP1 (118716281): nuclear cap-binding protein subunit 1 isoform X1 [K12882]
- NCBP2 (118724871): nuclear cap-binding protein subunit 2 [K12883]
- NCBP2L (118731894): nuclear cap-binding protein subunit 2-like [K12883]
- HNRNPC (118724579): heterogeneous nuclear ribonucleoprotein C1/C2 [K12884]
- RBMX (118722016): heterogeneous nuclear ribonucleoprotein G [K12885]
- 118724908: heterogeneous nuclear ribonucleoprotein G [K12885]
- HNRNPK (118716444): heterogeneous nuclear ribonucleoprotein K [K12886]
- HNRNPM (118725827): heterogeneous nuclear ribonucleoprotein M [K12887]
- HNRNPU (118727723): heterogeneous nuclear ribonucleoprotein U [K12888]
- PCBP1 (118717486): poly(rC)-binding protein 1 [K12889]
- SRSF1 (118728113): serine/arginine-rich splicing factor 1 [K12890]
- SRSF2 (118704553): serine/arginine-rich splicing factor 2/8 [K12891]
- 118720194: serine/arginine-rich splicing factor 2/8 [K12891]
- SRSF3 (118705222): serine/arginine-rich splicing factor 3 [K12892]
- SRSF6 (118707735): serine/arginine-rich splicing factor 4/5/6 [K12893]
- SRSF5 (118716150): serine/arginine-rich splicing factor 4/5/6 [K12893]
- SRSF4 (118724587): serine/arginine-rich splicing factor 4/5/6 [K12893]
- SRSF7 (118717259): serine/arginine-rich splicing factor 7 [K12896]
- TRA2B (118722542): transformer-2 protein [K12897]
- TRA2A (118727788): transformer-2 protein [K12897]
- 118712426: serine/arginine-rich splicing factor 10 [K12900]
- SRSF10 (118724672): serine/arginine-rich splicing factor 10 [K12900]
- EIF4A3 (118704522): eukaryotic initiation factor 4A-III [K13025; EC 5.6.2.7]
- SF1 (118714965): splicing factor 1 [K13095]
- FUS (118704936): RNA-binding protein FUS isoform X1 [K13098]
- GPKOW (118731818): G patch domain and KOW motifs-containing protein [K13101]
- BUD13 (118712892): pre-mRNA-splicing factor CWC26 [K13106]
- RBMX2 (118722064): RNA-binding motif protein, X-linked 2 [K13107]
- SNIP1 (118724279): smad nuclear-interacting protein 1 [K13108]
- THOC5 (118725551): THO complex subunit 5 homolog isoform X1 [K13174]
- THOC6 (118703168): THO complex subunit 6 homolog isoform X1 [K13175]
- THOC7 (118715054): THO complex subunit 7 homolog isoform X1 [K13176]
- 118711986: U1 spliceosomal RNA [K14276]
- 118702207: U2 spliceosomal RNA [K14277]
- 118709592: U2 spliceosomal RNA [K14277]
- 118709596: U2 spliceosomal RNA [K14277]
- 118709610: U2 spliceosomal RNA [K14277]
- 118710064: U2 spliceosomal RNA [K14277]
- 118711991: U2 spliceosomal RNA [K14277]
- 118714644: U2 spliceosomal RNA [K14277]
- 118717890: U5 spliceosomal RNA [K14279]
- 118709859: U6 spliceosomal RNA [K14280]
- 118714665: U6 spliceosomal RNA [K14280]
- 118730940: U6 spliceosomal RNA [K14280]
- CASC3 (118702157): protein CASC3 isoform X1 [K14323]
- SRSF9 (118725527): serine/arginine-rich splicing factor 9 [K21123]
- CWC25 (118732283): pre-mRNA-splicing factor CWC25 [K28450]
- YJU2 (118705246): splicing factor YJU2 [K28527]

The pathway described above: Spliceosome - Pipistrellus kuhlii (Kuhl's pipistrelle)
KEGG pathway pkl03040
Class: Genetic Information Processing > Transcription
